Regulon: Carubv10027660m.g targets
Species: Capsella rubella
Database: PlantRegMap
Method: promoter motif matches that lie in conserved elements or pass the FunTFBS conservation filter

Targets with a functional binding site (FunTFBS) (384):
Carubv10016338m.g, Carubv10012335m.g, Carubv10000047m.g, Carubv10004613m.g, Carubv10001469m.g, Carubv10013006m.g, Carubv10027345m.g, Carubv10008677m.g, Carubv10019962m.g, Carubv10012971m.g, Carubv10014321m.g, Carubv10013045m.g, Carubv10013610m.g, Carubv10008355m.g, Carubv10001385m.g, Carubv10001195m.g, Carubv10007046m.g, Carubv10022327m.g, Carubv10011239m.g, Carubv10025423m.g, Carubv10004523m.g, Carubv10017705m.g, Carubv10021075m.g, Carubv10009209m.g, Carubv10027585m.g,
Carubv10001966m.g, Carubv10012440m.g, Carubv10006208m.g, Carubv10010285m.g, Carubv10015199m.g, Carubv10012998m.g, Carubv10026006m.g, Carubv10025917m.g, Carubv10008669m.g, Carubv10010588m.g, Carubv10004481m.g, Carubv10027704m.g, Carubv10003016m.g, Carubv10010893m.g, Carubv10013771m.g, Carubv10003640m.g, Carubv10026519m.g, Carubv10004655m.g, Carubv10026369m.g, Carubv10014289m.g, Carubv10018481m.g, Carubv10011301m.g, Carubv10021185m.g, Carubv10011879m.g, Carubv10017980m.g,
Carubv10022306m.g, Carubv10005631m.g, Carubv10005474m.g, Carubv10004926m.g, Carubv10020280m.g, Carubv10014026m.g, Carubv10015692m.g, Carubv10009825m.g, Carubv10011110m.g, Carubv10015042m.g, Carubv10018823m.g, Carubv10020786m.g, Carubv10003391m.g, Carubv10007634m.g, Carubv10013098m.g, Carubv10005095m.g, Carubv10003094m.g, Carubv10019955m.g, Carubv10013121m.g, Carubv10020391m.g, Carubv10016082m.g, Carubv10018735m.g, Carubv10003419m.g, Carubv10021088m.g, Carubv10018353m.g,
Carubv10005103m.g, Carubv10002945m.g, Carubv10007172m.g, Carubv10025702m.g, Carubv10010522m.g, Carubv10019093m.g, Carubv10021643m.g, Carubv10007766m.g, Carubv10024833m.g, Carubv10027195m.g, Carubv10001463m.g, Carubv10010052m.g, Carubv10002289m.g, Carubv10005901m.g, Carubv10020539m.g, Carubv10013853m.g, Carubv10002140m.g, Carubv10017472m.g, Carubv10014557m.g, Carubv10001865m.g, Carubv10007296m.g, Carubv10028592m.g, Carubv10009676m.g, Carubv10000506m.g, Carubv10008850m.g,
Carubv10026754m.g, Carubv10014145m.g, Carubv10002375m.g, Carubv10024477m.g, Carubv10012347m.g, Carubv10013173m.g, Carubv10018227m.g, Carubv10027178m.g, Carubv10023453m.g, Carubv10000426m.g, Carubv10000355m.g, Carubv10016700m.g, Carubv10011505m.g, Carubv10013048m.g, Carubv10028031m.g, Carubv10011347m.g, Carubv10004435m.g, Carubv10020546m.g, Carubv10028073m.g, Carubv10013836m.g, Carubv10016932m.g, Carubv10011413m.g, Carubv10009726m.g, Carubv10004921m.g, Carubv10001794m.g,
Carubv10021388m.g, Carubv10000847m.g, Carubv10017909m.g, Carubv10028367m.g, Carubv10020668m.g, Carubv10020679m.g, Carubv10010202m.g, Carubv10015814m.g, Carubv10027274m.g, Carubv10027185m.g, Carubv10017279m.g, Carubv10017035m.g, Carubv10019752m.g, Carubv10008328m.g, Carubv10021074m.g, Carubv10020889m.g, Carubv10019360m.g, Carubv10007810m.g, Carubv10027042m.g, Carubv10021883m.g, Carubv10025749m.g, Carubv10012355m.g, Carubv10000336m.g, Carubv10015321m.g, Carubv10018356m.g,
Carubv10020787m.g, Carubv10021049m.g, Carubv10025118m.g, Carubv10011733m.g, Carubv10026221m.g, Carubv10009843m.g, Carubv10006965m.g, Carubv10013219m.g, Carubv10005374m.g, Carubv10013443m.g, Carubv10015501m.g, Carubv10014121m.g, Carubv10026542m.g, Carubv10015088m.g, Carubv10020563m.g, Carubv10001681m.g, Carubv10003280m.g, Carubv10004419m.g, Carubv10007341m.g, Carubv10003322m.g, Carubv10028253m.g, Carubv10000658m.g, Carubv10023683m.g, Carubv10014413m.g, Carubv10021957m.g,
Carubv10005669m.g, Carubv10019936m.g, Carubv10028654m.g, Carubv10025784m.g, Carubv10026381m.g, Carubv10023257m.g, Carubv10018369m.g, Carubv10005109m.g, Carubv10011099m.g, Carubv10021384m.g, Carubv10021944m.g, Carubv10002002m.g, Carubv10011968m.g, Carubv10010975m.g, Carubv10027811m.g, Carubv10008738m.g, Carubv10017542m.g, Carubv10006334m.g, Carubv10000735m.g, Carubv10001017m.g, Carubv10004693m.g, Carubv10009891m.g, Carubv10013587m.g, Carubv10005272m.g, Carubv10016886m.g,
Carubv10001186m.g, Carubv10016808m.g, Carubv10004207m.g, Carubv10017732m.g, Carubv10010105m.g, Carubv10015059m.g, Carubv10010959m.g, Carubv10019809m.g, Carubv10025663m.g, Carubv10014769m.g, Carubv10012821m.g, Carubv10027065m.g, Carubv10024434m.g, Carubv10008638m.g, Carubv10023149m.g, Carubv10009431m.g, Carubv10023974m.g, Carubv10018991m.g, Carubv10010559m.g, Carubv10006827m.g, Carubv10017729m.g, Carubv10026817m.g, Carubv10020781m.g, Carubv10010931m.g, Carubv10026952m.g,
Carubv10011394m.g, Carubv10021340m.g, Carubv10009227m.g, Carubv10019455m.g, Carubv10017290m.g, Carubv10019130m.g, Carubv10018970m.g, Carubv10010151m.g, Carubv10026207m.g, Carubv10026953m.g, Carubv10023215m.g, Carubv10017339m.g, Carubv10026360m.g, Carubv10004947m.g, Carubv10015055m.g, Carubv10013024m.g, Carubv10009449m.g, Carubv10001205m.g, Carubv10010571m.g, Carubv10005665m.g, Carubv10006765m.g, Carubv10010146m.g, Carubv10019042m.g, Carubv10000184m.g, Carubv10001679m.g,
Carubv10013565m.g, Carubv10013963m.g, Carubv10018685m.g, Carubv10011943m.g, Carubv10001365m.g, Carubv10019599m.g, Carubv10028283m.g, Carubv10012959m.g, Carubv10024407m.g, Carubv10012910m.g, Carubv10001297m.g, Carubv10005979m.g, Carubv10000150m.g, Carubv10012453m.g, Carubv10003676m.g, Carubv10000846m.g, Carubv10017946m.g, Carubv10020007m.g, Carubv10001397m.g, Carubv10023487m.g, Carubv10018385m.g, Carubv10022414m.g, Carubv10010027m.g, Carubv10002217m.g, Carubv10005975m.g,
Carubv10016999m.g, Carubv10005241m.g, Carubv10010383m.g, Carubv10019359m.g, Carubv10014856m.g, Carubv10000253m.g, Carubv10021371m.g, Carubv10025229m.g, Carubv10008363m.g, Carubv10019957m.g, Carubv10012492m.g, Carubv10007074m.g, Carubv10007728m.g, Carubv10019587m.g, Carubv10008700m.g, Carubv10022482m.g, Carubv10013340m.g, Carubv10026452m.g, Carubv10027437m.g, Carubv10027149m.g, Carubv10004230m.g, Carubv10027192m.g, Carubv10027890m.g, Carubv10019339m.g, Carubv10013994m.g,
Carubv10017781m.g, Carubv10027869m.g, Carubv10005460m.g, Carubv10005961m.g, Carubv10026614m.g, Carubv10009846m.g, Carubv10027752m.g, Carubv10023227m.g, Carubv10010236m.g, Carubv10011102m.g, Carubv10001437m.g, Carubv10009603m.g, Carubv10000313m.g, Carubv10009346m.g, Carubv10001111m.g, Carubv10025772m.g, Carubv10013487m.g, Carubv10010472m.g, Carubv10018311m.g, Carubv10019848m.g, Carubv10021515m.g, Carubv10004092m.g, Carubv10021029m.g, Carubv10003989m.g, Carubv10020035m.g,
Carubv10023738m.g, Carubv10008376m.g, Carubv10013161m.g, Carubv10015206m.g, Carubv10000230m.g, Carubv10005904m.g, Carubv10008628m.g, Carubv10004140m.g, Carubv10010001m.g, Carubv10003128m.g, Carubv10006858m.g, Carubv10010460m.g, Carubv10000875m.g, Carubv10027097m.g, Carubv10022416m.g, Carubv10012806m.g, Carubv10014391m.g, Carubv10023985m.g, Carubv10025006m.g, Carubv10017447m.g, Carubv10027512m.g, Carubv10005376m.g, Carubv10001723m.g, Carubv10001876m.g, Carubv10000189m.g,
Carubv10020834m.g, Carubv10023172m.g, Carubv10011679m.g, Carubv10005369m.g, Carubv10011564m.g, Carubv10000515m.g, Carubv10007006m.g, Carubv10022617m.g, Carubv10027290m.g, Carubv10008892m.g, Carubv10019973m.g, Carubv10008624m.g, Carubv10009757m.g, Carubv10004578m.g, Carubv10007640m.g, Carubv10017919m.g, Carubv10000612m.g, Carubv10009738m.g, Carubv10023207m.g, Carubv10004561m.g, Carubv10014692m.g, Carubv10000671m.g, Carubv10002398m.g, Carubv10020842m.g, Carubv10009704m.g,
Carubv10020012m.g, Carubv10004739m.g, Carubv10023027m.g, Carubv10016148m.g, Carubv10012555m.g, Carubv10022320m.g, Carubv10008736m.g, Carubv10000591m.g, Carubv10025710m.g

Targets with a motif in a conserved element (315):
Carubv10000044m.g, Carubv10000698m.g, Carubv10000728m.g, Carubv10000817m.g, Carubv10000844m.g, Carubv10000899m.g, Carubv10000915m.g, Carubv10000940m.g, Carubv10001147m.g, Carubv10001211m.g, Carubv10001222m.g, Carubv10001355m.g, Carubv10001375m.g, Carubv10001707m.g, Carubv10001711m.g, Carubv10001746m.g, Carubv10001758m.g, Carubv10001925m.g, Carubv10001994m.g, Carubv10002023m.g, Carubv10002025m.g, Carubv10002249m.g, Carubv10002303m.g, Carubv10002403m.g, Carubv10002584m.g,
Carubv10002774m.g, Carubv10002843m.g, Carubv10003008m.g, Carubv10003045m.g, Carubv10003138m.g, Carubv10003150m.g, Carubv10003151m.g, Carubv10003155m.g, Carubv10003262m.g, Carubv10003443m.g, Carubv10003474m.g, Carubv10003727m.g, Carubv10003875m.g, Carubv10004104m.g, Carubv10004393m.g, Carubv10004412m.g, Carubv10004443m.g, Carubv10004468m.g, Carubv10004745m.g, Carubv10004808m.g, Carubv10004914m.g, Carubv10005017m.g, Carubv10005083m.g, Carubv10005089m.g, Carubv10005235m.g,
Carubv10005257m.g, Carubv10005338m.g, Carubv10005362m.g, Carubv10005504m.g, Carubv10005571m.g, Carubv10005586m.g, Carubv10005616m.g, Carubv10005624m.g, Carubv10005709m.g, Carubv10005838m.g, Carubv10005924m.g, Carubv10006050m.g, Carubv10006129m.g, Carubv10006441m.g, Carubv10006702m.g, Carubv10006729m.g, Carubv10006809m.g, Carubv10006971m.g, Carubv10006996m.g, Carubv10006999m.g, Carubv10007168m.g, Carubv10007188m.g, Carubv10007289m.g, Carubv10007652m.g, Carubv10008393m.g,
Carubv10008551m.g, Carubv10008630m.g, Carubv10008734m.g, Carubv10008786m.g, Carubv10008920m.g, Carubv10009028m.g, Carubv10009126m.g, Carubv10009183m.g, Carubv10009190m.g, Carubv10009282m.g, Carubv10009365m.g, Carubv10009444m.g, Carubv10009458m.g, Carubv10009552m.g, Carubv10009585m.g, Carubv10009668m.g, Carubv10009671m.g, Carubv10009744m.g, Carubv10009911m.g, Carubv10010073m.g, Carubv10010078m.g, Carubv10010248m.g, Carubv10010269m.g, Carubv10010280m.g, Carubv10010298m.g,
Carubv10010351m.g, Carubv10010355m.g, Carubv10010374m.g, Carubv10010474m.g, Carubv10010543m.g, Carubv10010719m.g, Carubv10010773m.g, Carubv10011048m.g, Carubv10011049m.g, Carubv10011107m.g, Carubv10011223m.g, Carubv10011250m.g, Carubv10011417m.g, Carubv10011483m.g, Carubv10011620m.g, Carubv10011780m.g, Carubv10011815m.g, Carubv10011849m.g, Carubv10011907m.g, Carubv10011960m.g, Carubv10012073m.g, Carubv10012292m.g, Carubv10012464m.g, Carubv10012524m.g, Carubv10012532m.g,
Carubv10012837m.g, Carubv10012879m.g, Carubv10013035m.g, Carubv10013068m.g, Carubv10013074m.g, Carubv10013086m.g, Carubv10013174m.g, Carubv10013192m.g, Carubv10013242m.g, Carubv10013261m.g, Carubv10013349m.g, Carubv10013622m.g, Carubv10013625m.g, Carubv10013628m.g, Carubv10013735m.g, Carubv10013753m.g, Carubv10013788m.g, Carubv10013941m.g, Carubv10014042m.g, Carubv10014051m.g, Carubv10014076m.g, Carubv10014236m.g, Carubv10014308m.g, Carubv10014344m.g, Carubv10014368m.g,
Carubv10014435m.g, Carubv10014499m.g, Carubv10014516m.g, Carubv10014583m.g, Carubv10014589m.g, Carubv10014664m.g, Carubv10014749m.g, Carubv10014751m.g, Carubv10014780m.g, Carubv10014819m.g, Carubv10014974m.g, Carubv10015202m.g, Carubv10015215m.g, Carubv10015255m.g, Carubv10015407m.g, Carubv10015417m.g, Carubv10015472m.g, Carubv10015513m.g, Carubv10015636m.g, Carubv10015679m.g, Carubv10015873m.g, Carubv10015895m.g, Carubv10015905m.g, Carubv10016013m.g, Carubv10016080m.g,
Carubv10016200m.g, Carubv10016275m.g, Carubv10016395m.g, Carubv10016414m.g, Carubv10016422m.g, Carubv10016608m.g, Carubv10016634m.g, Carubv10016685m.g, Carubv10016709m.g, Carubv10016720m.g, Carubv10016763m.g, Carubv10016793m.g, Carubv10016805m.g, Carubv10017114m.g, Carubv10017244m.g, Carubv10017286m.g, Carubv10017396m.g, Carubv10017453m.g, Carubv10017489m.g, Carubv10017605m.g, Carubv10017638m.g, Carubv10017723m.g, Carubv10017777m.g, Carubv10017793m.g, Carubv10017845m.g,
Carubv10018022m.g, Carubv10018028m.g, Carubv10018076m.g, Carubv10018101m.g, Carubv10018117m.g, Carubv10018157m.g, Carubv10018255m.g, Carubv10018307m.g, Carubv10018512m.g, Carubv10018606m.g, Carubv10018632m.g, Carubv10018719m.g, Carubv10018773m.g, Carubv10018901m.g, Carubv10019086m.g, Carubv10019099m.g, Carubv10019345m.g, Carubv10019533m.g, Carubv10019571m.g, Carubv10019656m.g, Carubv10019729m.g, Carubv10019779m.g, Carubv10019790m.g, Carubv10019960m.g, Carubv10020107m.g,
Carubv10020138m.g, Carubv10020268m.g, Carubv10020284m.g, Carubv10020354m.g, Carubv10020403m.g, Carubv10020435m.g, Carubv10020503m.g, Carubv10020581m.g, Carubv10020674m.g, Carubv10020680m.g, Carubv10020855m.g, Carubv10021047m.g, Carubv10021186m.g, Carubv10021448m.g, Carubv10021483m.g, Carubv10021695m.g, Carubv10021786m.g, Carubv10021840m.g, Carubv10021879m.g, Carubv10021935m.g, Carubv10021981m.g, Carubv10022021m.g, Carubv10022115m.g, Carubv10022154m.g, Carubv10022178m.g,
Carubv10022187m.g, Carubv10022225m.g, Carubv10022246m.g, Carubv10022336m.g, Carubv10022423m.g, Carubv10022459m.g, Carubv10022532m.g, Carubv10022575m.g, Carubv10022612m.g, Carubv10022630m.g, Carubv10022663m.g, Carubv10022675m.g, Carubv10022685m.g, Carubv10022686m.g, Carubv10022827m.g, Carubv10022877m.g, Carubv10022911m.g, Carubv10023177m.g, Carubv10023195m.g, Carubv10023275m.g, Carubv10023524m.g, Carubv10023557m.g, Carubv10023558m.g, Carubv10023582m.g, Carubv10023919m.g,
Carubv10023939m.g, Carubv10023986m.g, Carubv10024082m.g, Carubv10024191m.g, Carubv10024216m.g, Carubv10024225m.g, Carubv10024503m.g, Carubv10024801m.g, Carubv10025169m.g, Carubv10025263m.g, Carubv10025680m.g, Carubv10026035m.g, Carubv10026078m.g, Carubv10026083m.g, Carubv10026233m.g, Carubv10026251m.g, Carubv10026265m.g, Carubv10026298m.g, Carubv10026370m.g, Carubv10026442m.g, Carubv10026515m.g, Carubv10026627m.g, Carubv10026682m.g, Carubv10026974m.g, Carubv10027001m.g,
Carubv10027016m.g, Carubv10027124m.g, Carubv10027197m.g, Carubv10027393m.g, Carubv10027553m.g, Carubv10027703m.g, Carubv10027753m.g, Carubv10027772m.g, Carubv10027824m.g, Carubv10027909m.g, Carubv10028020m.g, Carubv10028163m.g, Carubv10028388m.g, Carubv10028612m.g, Carubv10028684m.g
